One subsystem of EMBL GEMs Selenomonas artemidis DSM 19719, a genome-scale metabolic model of Selenomonas artemidis DSM 19719: 13 reactions and 12 genes.
The model file names no subsystems; reactions are grouped by the subsystem or pathway that their identifiers have in BiGG, VMH, KEGG or MetaCyc, so a group may be only a fragment of its pathway.

1. Aspartate kinase, EC 2.7.2.4
   L-Aspartate + ATP <=> 4-Phospho-L-aspartate + ADP  (cytosol)
   Genes: WP_026761846.1

2. Aspartate-semialdehyde dehydrogenase, EC 1.2.1.11
   L-Aspartate 4-semialdehyde + NADP+ + Phosphate <=> 4-Phospho-L-aspartate + H+ + NADPH  (cytosol)
   Genes: WP_026762292.1

3. L-allo-threonine dehydrogenase, EC 1.1.1.381
   L-Allo-threonine + NADP+ <=> L-2-Amino-3-oxobutanoate + H+ + NADPH  (cytosol)
   Genes: WP_026762515.1

4. Homoserine dehydrogenase (NADPH), EC 1.1.1.3
   L-Homoserine + NADP+ <=> L-Aspartate 4-semialdehyde + H+ + NADPH  (cytosol)
   Genes: WP_026761866.1

5. Dihydrodipicolinate synthase
   L-Aspartate 4-semialdehyde + Pyruvate => 2,3-Dihydrodipicolinate + H+ + 2 H2O  (cytosol)
   Genes: WP_026761520.1

6. Dihydrodipicolinate reductase (NADPH), EC 1.3.1.26
   2,3-Dihydrodipicolinate + H+ + NADPH => NADP+ + 2,3,4,5-Tetrahydrodipicolinate  (cytosol)
   Genes: WP_026762293.1

7. Tetrahydrodipicolinate succinylase, EC 2.3.1.117
   H2O + Succinyl-CoA + 2,3,4,5-Tetrahydrodipicolinate => CoA + N-Succinyl-2-L-amino-6-oxoheptanedioate  (cytosol)
   Genes: WP_026762374.1

8. Homoserine kinase, EC 2.7.1.39
   ATP + L-Homoserine => ADP + H+ + O-Phospho-L-homoserine  (cytosol)
   Genes: WP_026761865.1

9. Threonine synthase, EC 4.2.3.1
   H2O + O-Phospho-L-homoserine => Phosphate + L-Threonine  (cytosol)
   Genes: WP_037349415.1

10. Succinyl-diaminopimelate desuccinylase, EC 3.5.1.18
   H2O + N-Succinyl-LL-2,6-diaminoheptanedioate => LL-2,6-Diaminoheptanedioate + Succinate  (cytosol)

11. Diaminopimelate epimerase, EC 5.1.1.7
   LL-2,6-Diaminoheptanedioate <=> Meso-2,6-Diaminoheptanedioate  (cytosol)
   Genes: WP_026761700.1

12. Diaminopimelate decarboxylase, EC 4.1.1.20
   Meso-2,6-Diaminoheptanedioate + H+ => CO2 + L-Lysine  (cytosol)
   Genes: WP_026761995.1

13. Lysine decarboxylase, EC 4.1.1.18
   H+ + L-Lysine => 1,5-Diaminopentane + CO2  (cytosol)
   Genes: WP_026762175.1

Genes: WP_026762292.1, WP_026761846.1, WP_026762515.1, WP_026761995.1, WP_026761700.1, WP_026762293.1, WP_026761520.1, WP_026761866.1, WP_026761865.1, WP_026762175.1, WP_026762374.1, WP_037349415.1

Subsystem: Threonine and Lysine Metabolism